L-histidine degradation into L-glutamate in Cohaesibacter marisflavi

Class: Amino-acid degradation. Proteins placed by automatic annotation (unreviewed entries).

Sub-pathway: N-formimidoyl-L-glutamate from L-histidine
Step 1 of 3: histidine ammonia-lyase (EC 4.3.1.3). Genes: hutH (SAMN04488056_109143, A0A1I5IQJ2)
  L-histidine = trans-urocanate + NH4(+) [RHEA:21232]
Step 2 of 3: urocanate hydratase (EC 4.2.1.49). Genes: hutU (SAMN04488056_109145, A0A1I5IRF5)
  4-imidazolone-5-propanoate = trans-urocanate + H2O [RHEA:13101]
Step 3 of 3: imidazolonepropionase (EC 3.5.2.7). Genes: hutI (SAMN04488056_109142, A0A1I5IQB1)
  4-imidazolone-5-propanoate + H2O = N-formimidoyl-L-glutamate [RHEA:23660]
